Organism: Sediminicurvatus halobius. Proteins placed by automatic annotation (unreviewed entries).

Sub-pathway: L-serine from 3-phospho-D-glycerate
Step 1 of 3: phosphoglycerate dehydrogenase (EC 1.1.1.95); 2-oxoglutarate reductase (EC 1.1.1.399). Genes: DEM34_07875 (A0A2U2N3C4)
  (2R)-3-phosphoglycerate + NAD(+) = 3-phosphooxypyruvate + NADH + H(+) [RHEA:12641]
  (R)-2-hydroxyglutarate + NAD(+) = 2-oxoglutarate + NADH + H(+) [RHEA:49612]
Step 2 of 3: phosphoserine transaminase (EC 2.6.1.52). Genes: serC (DEM34_07880, A0A2U2N2L9)
  O-phospho-L-serine + 2-oxoglutarate = 3-phosphooxypyruvate + L-glutamate [RHEA:14329]
  4-(phosphooxy)-L-threonine + 2-oxoglutarate = (R)-3-hydroxy-2-oxo-4-phosphooxybutanoate + L-glutamate [RHEA:16573]
Step 3 of 3: phosphoserine phosphatase (EC 3.1.3.3). Genes: serB (DEM34_04570, A0A2U2N602)
  O-phospho-L-serine + H2O = L-serine + phosphate [RHEA:21208]
  O-phospho-D-serine + H2O = D-serine + phosphate [RHEA:24873]

Pathway: L-serine biosynthesis (amino-acid biosynthesis) in Sediminicurvatus halobius.
